A KEGG organism pathway
Organism: Corynebacterium lactis (Prokaryotes > Bacteria > Actinomycetota > Corynebacterium)
Derived from the reference map by orthology, which does not show that the pathway is active here.

[Genes]
- CLAC_07560: anthranilate synthase subunit I [K01657; EC 4.1.3.27]
- CLAC_07965: phospho-2-dehydro-3-deoxyheptonate aldolase [K01626; EC 2.5.1.54]
- CLAC_08910: phospho-2-dehydro-3-deoxyheptonate aldolase [K01626; EC 2.5.1.54]
- CLAC_01350: long-chain fatty acid--CoA ligase [K01897; EC 6.2.1.3]
- CLAC_10195: AMP-dependent synthetase [K01897; EC 6.2.1.3]
- CLAC_08565: acyl-CoA synthetase [K01897; EC 6.2.1.3]
- CLAC_01010: Crp/Fnr family transcriptional regulator [K10914]
- CLAC_06105: 5-amino-6-(5-phosphoribosylamino)uracil reductase [K11752; EC 3.5.4.26, 1.1.1.193]
- CLAC_11680: ABC transporter substrate-binding protein [K15580]
- CLAC_11685: ABC transporter permease [K15581]
- CLAC_11690: peptide ABC transporter permease [K15582]
- CLAC_11695: ABC transporter ATP-binding protein [K10823]
- CLAC_01610: ABC transporter substrate-binding protein [K02035]
- CLAC_06835: ABC transporter substrate-binding protein [K02035]
- CLAC_00615: transporter [K02035]
- CLAC_01615: ABC transporter permease [K02033]
- CLAC_06840: ABC transporter permease [K02033]
- CLAC_00620: peptide ABC transporter permease [K02033]
- CLAC_06845: ABC transporter permease [K02034]
- CLAC_00625: peptide ABC transporter permease [K02031]
- CLAC_01620: ABC transporter permease [K02034]
- CLAC_01625: ABC transporter ATP-binding protein [K02031]
- CLAC_06850: ABC transporter ATP-binding protein [K02031]
- CLAC_12370: preprotein translocase subunit YidC [K03217]
- CLAC_12100: hypothetical protein [K03217]
- CLAC_01805: preprotein translocase subunit SecE [K03073]
- CLAC_06170: preprotein translocase subunit SecG [K03075]
- secY (CLAC_02090): preprotein translocase subunit SecY [K03076]
- CLAC_05900: preprotein translocase subunit YajC [K03210]
- CLAC_02840: preprotein translocase subunit SecA [K03070; EC 7.4.2.8]
- secA (CLAC_06715): preprotein translocase subunit SecA [K03070; EC 7.4.2.8]
- CLAC_05080: cell division protein FtsY [K03110]
- CLAC_05105: signal recognition particle [K03106; EC 3.6.5.4]
- CLAC_01545: bacitracin ABC transporter ATP-binding protein [K20490]
- CLAC_01540: hypothetical protein [K20491]

This pathway is Quorum sensing - Corynebacterium lactis.
KEGG pathway clw02024
Class: Cellular Processes > Cellular community - prokaryotes
